Lipid metabolism > galactolipid and sulfolipid biosynthesis > galactolipid galactosyltransferase (SFR2)
Vaccinium macrocarpon, MapMan bin assignment (PLAZA 5.0)

Identifier: 5.3.4
Parent bin: Lipid metabolism > galactolipid and sulfolipid biosynthesis

Genes assigned to this bin (1):
- vmacro15167
